phylloquinol biosynthesis

Organism: Zea mays Ky21
Source: MaizeGDB_E2P2_Ky21 E2P2 pathway table (computationally predicted pathway/genome database)

Identifier: PWY-5027
Synonyms: vitamin K1 biosynthesis; phylloquinone biosynthesis
Pathway class: Phylloquinol Biosynthesis; Vitamin Biosynthesis
Linked pathways: 1,4-dihydroxy-2-naphthoate -> 1,4-dihydroxy-2-naphthoate biosynthesis II (plants); chorismate -> chorismate biosynthesis I
Evidence in the reference record: computational

Summary (from the reference record of this pathway):
General background: Phylloquinone (vitamin K1, 2-methyl-3-phytyl-1,4-naphthoquinone) acts as the electron transfer cofactor A1 of photosystem I (PS I) in higher plants and cyanobacteria. In microbial organisms a very similar compound menaquinone (menaquinol-8 biosynthesis) plays an essential role in several anaerobic electron transport systems [PMID 8626063]. The chemical structure of menaquinone (vitamin K2) exhibits a partly unsaturated predominantly C-40 side chain whereas phylloquinone consists of a mostly saturated, C-20 phytyl side chain [PMID 15686525]. The biosynthesis of phylloquinone was studied in detail in the cyanobacteria Synechocystis sp. PCC 6803 and the genes encoding enzymes of this pathway were identified by comparison with genes encoding enzymes of the menaquinone biosynthetic pathway in Escherichia coli [PMID 8626063]. With the isolation and functional confirmation of the homolog genes in Synechocystis encoding for phytyl transferase, 1,4-dihydroxy-2-naphthoate synthase [PMID 10722690], 2-phytyl-1,4-naphthoquinone methyltransferase [PMID 11772039], SHCHC synthase and o-succinylbenzoic acid-CoA synthase most of the enzymatic steps of the phylloquinone bisoynthesis have been determined and proven to be highly identical with those in the menaquinone biosynthesis. The biosynthesis of certain components of the multienzyme complex PS I of cyanobacteria and plants such as phylloquinone have been found to follow analogous routes including corresponding enzymatic activities which reflects the function and phylogenetic origin of PS I in photosynthetic species. About the pathway: The enzymatic steps involved in the biosynthesis of phylloquinone in cyanobacteria and plants are almost identical to the biosynthetic route leading to the microbial complement menaquinone. However, it has been demonstrated in cell suspensions of Galium mollugo that the formation of the key intermediate 1,4-dihydroxy-2-naphtoate (DHNA) preferably occurs via 4-(2'-carboxyphenyl)-4-oxobutyryl CoA. The o-succinylbenzoate CoA ligase catalyzes the attachment of the CoA to the C1 of the side chain of o-succinylbenzoate (OSB), creating the "aliphatic" variant of o-succinylbenzoate-CoA instead of forming the "aromatic" isomer where the CoA ester is attached to the aromatic carboxyl group. The following reaction, the prenylation of DHNA is the discernible step between phylloquinone and menaquinone biosynthesis. The DHNA phytyltransferase catalyzes the attachment of a C-20 phytyl side chain leading to demethylphylloquinone [PMID 15686525], whereas the microbial DHNA octaprenyltransferase attaches a C-40 side chain forming demethylmenaquinone-8. It has been found that phylloquinone is not absolutely required for efficient electron transfer in PS I [PMID 10722690]. In Synechocystis sp. PCC 6803 benzoquinones such as plastoquinone-9, usually acting as secondary electron acceptor in PS II [PMID 11470786] [PMID 15681848] can efficiently replace phylloquinone in the A1-site of PS I as a one-electron cofactor. However, as shown in an Arabidopsis mutant the deficiency of phylloquinone causes distortions in the thylakoid structure of chloroplasts, may abolish PS I and affects the functionality of PS II [PMID 15686525].

Steps:
1. 1,4-dihydroxy-2-naphthoate + an oxidized electron carrier => 2-carboxy-1,4-naphthoquinone + a reduced two electron carrier (RXN-17066)
   no enzyme is linked to this step in the database
2. 2-carboxy-1,4-naphthoquinone + phytyl diphosphate + H+ => demethylphylloquinone + diphosphate + CO2 (EC 2.5.1.130; RXN-7568)
   enzyme: 2-carboxy-1,4-naphthoquinone phytyltransferase, encoded by Zm00031ab007250
3. demethylphylloquinone + NADPH + H+ => demethylphylloquinol + NADP+ (EC 1.6.5.12; RXN-17007)
   enzyme: demethylphylloquinone reductase, encoded by Zm00031ab337360, Zm00031ab387620
4. S-adenosyl-L-methionine + demethylphylloquinol => phylloquinol + S-adenosyl-L-homocysteine + H+ (EC 2.1.1.329; RXN-7569)
   enzyme: demethylphylloquinol methyltransferase, encoded by Zm00031ab444040

Genes (4): Zm00031ab007250, Zm00031ab337360, Zm00031ab387620, Zm00031ab444040
